A KEGG organism pathway
Organism: Streptomyces inhibens (Prokaryotes > Bacteria > Actinomycetota > Streptomyces)
The steps and any description are KEGG's general ones. This genome's genes are matched to them by orthology.

Genes:
rnc (KI385_31650): ribonuclease III [K03685; EC 3.1.26.3]
orn (KI385_17255): oligoribonuclease [K13288; EC 3.1.-.-]

This pathway is Ribosome biogenesis in eukaryotes - Streptomyces inhibens.
KEGG pathway sine03008
Class: Genetic Information Processing > Translation
